Organism: Terrabacter aerolatus. Proteins placed by automatic annotation (unreviewed entries).

Sub-pathway: L-histidine from 5-phospho-alpha-D-ribose 1-diphosphate
Step 1 of 9: ATP phosphoribosyltransferase (EC 2.4.2.17). Genes: hisG (TAE01_36320, A0A512D5S8)
  1-(5-phospho-beta-D-ribosyl)-ATP + diphosphate = 5-phospho-alpha-D-ribose 1-diphosphate + ATP [RHEA:18473]
Step 2 of 9: phosphoribosyl-ATP diphosphatase (EC 3.6.1.31). Genes: hisE (TAE01_36310, A0A512D5S6)
  1-(5-phospho-beta-D-ribosyl)-ATP + H2O = 1-(5-phospho-beta-D-ribosyl)-5'-AMP + diphosphate + H(+) [RHEA:22828]
Step 3 of 9: phosphoribosyl-AMP cyclohydrolase (EC 3.5.4.19); phosphoribosyl-ATP diphosphatase (EC 3.6.1.31). Genes: hisI (TAE01_36450, A0A512D5U0)
  1-(5-phospho-beta-D-ribosyl)-5'-AMP + H2O = 1-(5-phospho-beta-D-ribosyl)-5-[(5-phospho-beta-D-ribosylamino)methylideneamino]imidazole-4-carboxamide [RHEA:20049]
  1-(5-phospho-beta-D-ribosyl)-ATP + H2O = 1-(5-phospho-beta-D-ribosyl)-5'-AMP + diphosphate + H(+) [RHEA:22828]
Step 4 of 9: 1-(5-phosphoribosyl)-5-[(5-phosphoribosylamino)methylideneamino]imidazole-4-carboxamide isomerase (EC 5.3.1.16). Genes: hisA (TAE01_08110, A0A512CXR0)
  1-(5-phospho-beta-D-ribosyl)-5-[(5-phospho-beta-D-ribosylamino)methylideneamino]imidazole-4-carboxamide = 5-[(5-phospho-1-deoxy-D-ribulos-1-ylimino)methylamino]-1-(5-phospho-beta-D-ribosyl)imidazole-4-carboxamide [RHEA:15469]
Step 5 of 9: imidazole glycerol-phosphate synthase (EC 4.3.2.10). Genes: hisF (TAE01_36390, A0A512D5T9)
  5-[(5-phospho-1-deoxy-D-ribulos-1-ylimino)methylamino]-1-(5-phospho-beta-D-ribosyl)imidazole-4-carboxamide + L-glutamine = D-erythro-1-(imidazol-4-yl)glycerol 3-phosphate + 5-amino-1-(5-phospho-beta-D-ribosyl)imidazole-4-carboxamide + L-glutamate + H(+) [RHEA:24793]
Step 5 of 9: imidazole glycerol-phosphate synthase (EC 4.3.2.10); glutaminase (EC 3.5.1.2). Genes: hisH (TAE01_08120, A0A512CXQ9)
  5-[(5-phospho-1-deoxy-D-ribulos-1-ylimino)methylamino]-1-(5-phospho-beta-D-ribosyl)imidazole-4-carboxamide + L-glutamine = D-erythro-1-(imidazol-4-yl)glycerol 3-phosphate + 5-amino-1-(5-phospho-beta-D-ribosyl)imidazole-4-carboxamide + L-glutamate + H(+) [RHEA:24793]
  L-glutamine + H2O = L-glutamate + NH4(+) [RHEA:15889]
Step 6 of 9: imidazoleglycerol-phosphate dehydratase (EC 4.2.1.19). Genes: hisB (TAE01_08130, A0A512CXR2)
  D-erythro-1-(imidazol-4-yl)glycerol 3-phosphate = 3-(imidazol-4-yl)-2-oxopropyl phosphate + H2O [RHEA:11040]
Step 7 of 9: histidinol-phosphate transaminase (EC 2.6.1.9). Genes: hisC (TAE01_08140, A0A512CXT1)
  L-histidinol phosphate + 2-oxoglutarate = 3-(imidazol-4-yl)-2-oxopropyl phosphate + L-glutamate [RHEA:23744]
Step 8 of 9: histidinol-phosphatase (EC 3.1.3.15). Genes: TAE01_21790 (A0A512D1M2)
  L-histidinol phosphate + H2O = L-histidinol + phosphate [RHEA:14465]
Step 9 of 9: histidinol dehydrogenase (EC 1.1.1.23). Genes: hisD (TAE01_08150, A0A512CXR6)
  L-histidinol + 2 NAD(+) + H2O = L-histidine + 2 NADH + 3 H(+) [RHEA:20641]

Pathway: L-histidine biosynthesis (amino-acid biosynthesis) in Terrabacter aerolatus.
